Pathway: Glycolysis / Gluconeogenesis - Petrimonas mucosa
KEGG pathway pmuc00010
Organism: Petrimonas mucosa (Prokaryotes > Bacteria > Bacteroidota > Petrimonas)
Projected from a reference pathway through KEGG orthologs, so not all of it need apply to this organism.
Class: Metabolism > Carbohydrate metabolism

Glycolysis (Embden-Meyerhof pathway), glucose => pyruvate (module M00001, complete in this genome):
(1) alpha-D-Glucose => alpha-D-Glucose 6-phosphate. ATP + alpha-D-Glucose <=> ADP + alpha-D-Glucose 6-phosphate (R01786, EC 2.7.1.2). Catalysed by glucokinase: glcK1 (ING2E5A_0340), glcK3 (ING2E5A_1496), glcK5 (ING2E5A_1807), ING2E5A_1977.
(2) alpha-D-Glucose 6-phosphate <=> D-Fructose 6-phosphate (R13199, EC 5.3.1.9). Catalysed by glucose-6-phosphate isomerase: pgi (ING2E5A_0843).
(3) D-Fructose 6-phosphate => D-Fructose 1,6-bisphosphate. ATP + D-Fructose 6-phosphate <=> ADP + D-Fructose 1,6-bisphosphate (R00756, EC 2.7.1.11). Catalysed by 6-phosphofructokinase 1: pfkA2 (ING2E5A_1047); ATP-dependent phosphofructokinase / diphosphate-dependent phosphofructokinase: pfkA3 (ING2E5A_0691).
(4) D-Fructose 1,6-bisphosphate <=> Glycerone phosphate + D-Glyceraldehyde 3-phosphate (R01068, EC 4.1.2.13). Catalysed by fructose-bisphosphate aldolase, class II: fba (ING2E5A_1994).
(5) Glycerone phosphate <=> D-Glyceraldehyde 3-phosphate. D-Glyceraldehyde 3-phosphate <=> Glycerone phosphate (R01015, EC 5.3.1.1). Catalysed by triosephosphate isomerase (TIM): tpiA_1 (ING2E5A_1262), tpiA_3 (ING2E5A_2781).
(6) D-Glyceraldehyde 3-phosphate <=> 3-Phospho-D-glyceroyl phosphate. D-Glyceraldehyde 3-phosphate + Orthophosphate + NAD+ <=> 3-Phospho-D-glyceroyl phosphate + NADH + H+ (R01061, EC 1.2.1.12). Catalysed by glyceraldehyde 3-phosphate dehydrogenase (phosphorylating): GAPC (ING2E5A_1422).
(7) 3-Phospho-D-glyceroyl phosphate <=> 3-Phospho-D-glycerate. ATP + 3-Phospho-D-glycerate <=> ADP + 3-Phospho-D-glyceroyl phosphate (R01512, EC 2.7.2.3). Catalysed by phosphoglycerate kinase: pgk (ING2E5A_2673).
(8) 3-Phospho-D-glycerate <=> 2-Phospho-D-glycerate. 2-Phospho-D-glycerate <=> 3-Phospho-D-glycerate (R01518, EC 5.4.2.11, 5.4.2.12). Catalysed by 2,3-bisphosphoglycerate-dependent phosphoglycerate mutase: gpmA (ING2E5A_0464); 2,3-bisphosphoglycerate-independent phosphoglycerate mutase: apgM (ING2E5A_0098).
(9) 2-Phospho-D-glycerate <=> Phosphoenolpyruvate. 2-Phospho-D-glycerate <=> Phosphoenolpyruvate + H2O (R00658, EC 4.2.1.11). Catalysed by enolase 1/2/3: eno (ING2E5A_2716).
(10) Phosphoenolpyruvate => Pyruvate. ATP + Pyruvate <=> ADP + Phosphoenolpyruvate (R00200, EC 2.7.1.40). Catalysed by pyruvate kinase: pyk (ING2E5A_2665).

Pyruvate oxidation, pyruvate => acetyl-CoA (module M00307, complete in this genome):
(1) Pyruvate + Thiamin diphosphate => 2-(alpha-Hydroxyethyl)thiamine diphosphate. Pyruvate + Thiamin diphosphate <=> 2-(alpha-Hydroxyethyl)thiamine diphosphate + CO2 (R00014, EC 1.2.4.1). Catalysed by pyruvate dehydrogenase E1 component subunit alpha: acoA (ING2E5A_1489), pdhA (ING2E5A_1806); pyruvate dehydrogenase E1 component subunit beta: pdhB1 (ING2E5A_1490), pdhB3 (ING2E5A_1805).
(2) 2-(alpha-Hydroxyethyl)thiamine diphosphate + Enzyme N6-(lipoyl)lysine <=> [Dihydrolipoyllysine-residue acetyltransferase] S-acetyldihydrolipoyllysine + Thiamin diphosphate (R03270, EC 1.2.4.1). Catalysed by pyruvate dehydrogenase E1 component subunit alpha: acoA, pdhA; pyruvate dehydrogenase E1 component subunit beta: pdhB1, pdhB3.
(3) [Dihydrolipoyllysine-residue acetyltransferase] S-acetyldihydrolipoyllysine <=> Acetyl-CoA + Enzyme N6-(dihydrolipoyl)lysine. Acetyl-CoA + Enzyme N6-(dihydrolipoyl)lysine <=> CoA + [Dihydrolipoyllysine-residue acetyltransferase] S-acetyldihydrolipoyllysine (R02569, EC 2.3.1.12). Catalysed by pyruvate dehydrogenase E2 component (dihydrolipoyllysine-residue acetyltransferase): pdhC1 (ING2E5A_1158), dlaT (ING2E5A_1264), pdhC3 (ING2E5A_1491), pdhC5 (ING2E5A_1804).
  Alternative to steps 1-3: Pyruvate => Acetyl-CoA. Pyruvate + CoA + NAD+ <=> Acetyl-CoA + CO2 + NADH + H+ (R00209, EC 1.2.1.104). Catalysed by pyruvate dehydrogenase E1 component subunit alpha: acoA, pdhA; pyruvate dehydrogenase E1 component subunit beta: pdhB1, pdhB3; dihydrolipoyl dehydrogenase: pdhD1 (ING2E5A_1159), lpdA (ING2E5A_1266), acoL (ING2E5A_1492), pdhD3 (ING2E5A_1803); pyruvate dehydrogenase E2 component (dihydrolipoyllysine-residue acetyltransferase): pdhC1, dlaT, pdhC3, pdhC5. Alternatively: 2 Reduced ferredoxin + Acetyl-CoA + CO2 + 2 H+ <=> 2 Oxidized ferredoxin + Pyruvate + CoA (R01196, EC 1.2.7.1, 1.2.7.11). Catalysed by 2-oxoglutarate/2-oxoacid ferredoxin oxidoreductase subunit alpha: vorB (ING2E5A_0962), korA (ING2E5A_1057); 2-oxoglutarate/2-oxoacid ferredoxin oxidoreductase subunit beta: vorA1 (ING2E5A_0963), korB (ING2E5A_1056); pyruvate-ferredoxin/flavodoxin oxidoreductase: nifJ (ING2E5A_2667). Alternatively: Pyruvate + CoA + Oxidized flavodoxin <=> Acetyl-CoA + CO2 + Reduced flavodoxin (R10866, EC 1.2.8.1). Catalysed by pyruvate-ferredoxin/flavodoxin oxidoreductase: nifJ.
(4) Enzyme N6-(dihydrolipoyl)lysine <=> Enzyme N6-(lipoyl)lysine. Enzyme N6-(dihydrolipoyl)lysine + NAD+ <=> Enzyme N6-(lipoyl)lysine + NADH + H+ (R07618, EC 1.8.1.4). Catalysed by dihydrolipoyl dehydrogenase: pdhD1, lpdA, acoL, pdhD3.

Further reactions:
  Oxaloacetate => Phosphoenolpyruvate. ATP + Oxaloacetate <=> ADP + Phosphoenolpyruvate + CO2 (R00341, EC 4.1.1.49). Catalysed by phosphoenolpyruvate carboxykinase (ATP): pckA (ING2E5A_0390).
  alpha-D-Glucose <=> beta-D-Glucose (R01602, EC 5.1.3.3). Catalysed by aldose 1-epimerase: mro (ING2E5A_1589), GALM (ING2E5A_1738).
  beta-D-Glucose => beta-D-Glucose 6-phosphate. ATP + beta-D-Glucose <=> ADP + beta-D-Glucose 6-phosphate (R01600, EC 2.7.1.2). Catalysed by glucokinase: glcK1, glcK3, glcK5, ING2E5A_1977.
  alpha-D-Glucose 6-phosphate <=> beta-D-Glucose 6-phosphate (R02739, EC 5.3.1.9). Catalysed by glucose-6-phosphate isomerase: pgi.
  alpha-D-Glucose 6-phosphate <=> beta-D-Fructose 6-phosphate (R02740, EC 5.3.1.9). Catalysed by glucose-6-phosphate isomerase: pgi.
  D-Fructose 6-phosphate <=> D-Fructose 1,6-bisphosphate. Diphosphate + D-Fructose 6-phosphate <=> Orthophosphate + D-Fructose 1,6-bisphosphate (R00764, EC 2.7.1.90). Catalysed by diphosphate-dependent phosphofructokinase: pfp (ING2E5A_2443); ATP-dependent phosphofructokinase / diphosphate-dependent phosphofructokinase: pfkA3.
  Pyruvate <=> Phosphoenolpyruvate. ATP + Pyruvate + Orthophosphate <=> AMP + Phosphoenolpyruvate + Diphosphate (R00206, EC 2.7.9.1). Catalysed by pyruvate, orthophosphate dikinase: ppdK (ING2E5A_3022).
  Acetyl-CoA => Acetate. ATP + Acetate + CoA <=> ADP + Acetyl-CoA + Orthophosphate (R00229, EC 6.2.1.13). Catalysed by acetate---CoA ligase (ADP-forming): ING2E5A_1808.
  Acetate => Acetyl-CoA. ATP + Acetate + CoA <=> AMP + Diphosphate + Acetyl-CoA (R00235, EC 6.2.1.1). Catalysed by acetyl-CoA synthetase: Acsm3 (ING2E5A_2319).
  D-Glucose 1-phosphate <=> alpha-D-Glucose 6-phosphate (R00959, EC 5.4.2.2). Catalysed by phosphoglucomutase: pgcA (ING2E5A_1222).

Modules complete in this genome:
  Glycolysis, core module involving three-carbon compounds (M00002)
  Glycolysis (Embden-Meyerhof pathway), glucose => pyruvate (M00001)
  Pyruvate oxidation, pyruvate => acetyl-CoA (M00307)
